A KEGG organism pathway
Organism: Acinonyx jubatus (cheetah) (Eukaryotes > Animals > Mammals > Carnivora)
The steps and any description are KEGG's general ones. This genome's genes are matched to them by orthology.

Reaction sequence 1:
1. Uracil <=> 5,6-Dihydrouracil. 5,6-Dihydrouracil + NADP+ <=> Uracil + NADPH + H+ (R00978, EC 1.3.1.2). Catalysed by dihydropyrimidine dehydrogenase (NADP+): DPYD (106968124).
2. 5,6-Dihydrouracil <=> 3-Ureidopropionate. 5,6-Dihydrouracil + H2O <=> 3-Ureidopropionate (R02269, EC 3.5.2.2). Catalysed by dihydropyrimidinase: DPYS (106980054).
3. 3-Ureidopropionate <=> beta-Alanine. 3-Ureidopropionate + H2O <=> beta-Alanine + CO2 + Ammonia (R00905, EC 3.5.1.6). Catalysed by beta-ureidopropionase: UPB1 (106979698).
4. New starting compound: Thymine => (R)-5,6-Dihydrothymine. (R)-5,6-Dihydrothymine + NADP+ <=> Thymine + NADPH + H+ (R01415, EC 1.3.1.2). Catalysed by dihydropyrimidine dehydrogenase (NADP+): DPYD.
5. (R)-5,6-Dihydrothymine => (R)-3-Ureidoisobutyrate. (R)-5,6-Dihydrothymine + H2O <=> (R)-3-Ureidoisobutyrate (R03055, EC 3.5.2.2). Catalysed by dihydropyrimidinase: DPYS.
6. (R)-3-Ureidoisobutyrate => (R)-3-Amino-2-methylpropanoate. (R)-3-Ureidoisobutyrate + H2O <=> (R)-3-Amino-2-methylpropanoate + CO2 + Ammonia (R04666, EC 3.5.1.6). Catalysed by beta-ureidopropionase: UPB1.

Reaction sequence 2 (genes listed for only part of it):
1. Propanoyl-CoA <=> Propenoyl-CoA. Electron-transferring flavoprotein + Propanoyl-CoA <=> Reduced electron-transferring flavoprotein + Propenoyl-CoA (R04432, EC 1.3.8.1). Catalysed by butyryl-CoA dehydrogenase: ACADS (106971681). Alternatively: Propanoyl-CoA + Oxygen <=> Propenoyl-CoA + Hydrogen peroxide (R12356, EC 1.3.3.6). Catalysed by acyl-CoA oxidase: ACOX3 (106982705), ACOX1 (106987755).
2. Propenoyl-CoA <=> 3-Hydroxypropionyl-CoA. 3-Hydroxypropionyl-CoA <=> Propenoyl-CoA + H2O (R03045, EC 4.2.1.17). Catalysed by enoyl-CoA hydratase: ECHS1 (106987505); enoyl-CoA hydratase / 3-hydroxyacyl-CoA dehydrogenase / 3,2-trans-enoyl-CoA isomerase: EHHADH (106967987); enoyl-CoA hydratase / long-chain 3-hydroxyacyl-CoA dehydrogenase: HADHA (106967830).
3. 3-Hydroxypropionyl-CoA <=> 3-Hydroxypropanoate. 3-Hydroxypropanoate + CoA <=> 3-Hydroxypropionyl-CoA + H2O (R03158, EC 3.1.2.4). Catalysed by 3-hydroxyisobutyryl-CoA hydrolase: HIBCH (106979732).
4. 3-Hydroxypropanoate <=> 3-Oxopropanoate. Reaction R01608. No gene is listed for this step.
5. 3-Oxopropanoate => Acetyl-CoA. 3-Oxopropanoate + CoA + NAD+ <=> Acetyl-CoA + CO2 + NADH + H+ (R00705, EC 1.2.1.18, 1.2.1.27). Catalysed by malonate-semialdehyde dehydrogenase (acetylating) / methylmalonate-semialdehyde dehydrogenase: ALDH6A1 (106974430). Alternatively: 3-Oxopropanoate + CoA + NADP+ <=> Acetyl-CoA + CO2 + NADPH + H+ (R00706, EC 1.2.1.18). Catalysed by malonate-semialdehyde dehydrogenase (acetylating) / methylmalonate-semialdehyde dehydrogenase: ALDH6A1.

Further reactions:
- beta-Alanine <=> 3-Oxopropanoate. beta-Alanine + 2-Oxoglutarate <=> 3-Oxopropanoate + L-Glutamate (R00908, EC 2.6.1.19). Catalysed by 4-aminobutyrate aminotransferase / (S)-3-amino-2-methylpropionate transaminase: ABAT (106971790).
- beta-Alanine <=> beta-Alanyl-L-lysine. ATP + L-Lysine + beta-Alanine <=> ADP + Orthophosphate + beta-Alanyl-L-lysine (R00910, EC 6.3.2.11). Catalysed by carnosine synthase: CARNS1 (106971104).
- beta-Alanine => beta-Alanyl-L-arginine. ATP + L-Arginine + beta-Alanine <=> ADP + Orthophosphate + beta-Alanyl-L-arginine (R00912, EC 6.3.2.11). Catalysed by carnosine synthase: CARNS1.
- beta-Alanine => Carnosine. ATP + L-Histidine + beta-Alanine <=> ADP + Orthophosphate + Carnosine (R01164, EC 6.3.2.11). Catalysed by carnosine synthase: CARNS1.
- Carnosine => beta-Alanine + L-Histidine. Carnosine + H2O <=> beta-Alanine + L-Histidine (R01166, EC 3.4.13.18, 3.4.13.20). Catalysed by beta-Ala-His dipeptidase: CNDP1 (106982253); cytosolic nonspecific dipeptidase: CNDP2 (106982249).
- beta-Alanine => beta-Alanyl-N(pi)-methyl-L-histidine. ATP + N(pi)-Methyl-L-histidine + beta-Alanine <=> ADP + Orthophosphate + beta-Alanyl-N(pi)-methyl-L-histidine (R03286, EC 6.3.2.11). Catalysed by carnosine synthase: CARNS1.
- beta-Alanyl-N(pi)-methyl-L-histidine => beta-Alanine. beta-Alanyl-N(pi)-methyl-L-histidine + H2O <=> beta-Alanine + N(pi)-Methyl-L-histidine (R03288, EC 3.4.13.20). Catalysed by beta-Ala-His dipeptidase: CNDP1.
- L-Aspartate => beta-Alanine. L-Aspartate <=> beta-Alanine + CO2 (R00489, EC 4.1.1.11, 4.1.1.15). Catalysed by glutamate decarboxylase: 106986993, GAD2 (106987549), GAD1 (106987785); sulfinoalanine decarboxylase / aspartate 1-decarboxylase: GADL1 (106984573), CSAD (106986436).
- Malonyl-CoA => Acetyl-CoA. Malonyl-CoA <=> Acetyl-CoA + CO2 (R00233, EC 4.1.1.9). Catalysed by malonyl-CoA decarboxylase: MLYCD (106985619).
- Spermine => Spermidine + 3-Aminopropanal. Spermine + Oxygen + H2O <=> Spermidine + 3-Aminopropanal + Hydrogen peroxide (R09076, EC 1.5.3.16). Catalysed by spermine oxidase: SMOX (106980151).
- 3-Aminopropanal => beta-Alanine. 3-Aminopropanal + NAD+ + H2O <=> beta-Alanine + NADH + H+ (R00904, EC 1.2.1.3, 1.2.1.5). Catalysed by aldehyde dehydrogenase (NAD+): ALDH1B1 (106981317), ALDH3A2 (106981439), ALDH2 (106982096), ALDH16A1 (106988674); aldehyde dehydrogenase (NAD(P)+): ALDH3B1 (106971094), ALDH3B2 (106971159), ALDH3A1 (106981410); aldehyde dehydrogenase family 9 member A1: ALDH9A1 (106965587); aldehyde dehydrogenase family 7 member A1: ALDH7A1 (106970741).
- 4-Aminobutyraldehyde => 4-Aminobutanoate. 4-Aminobutyraldehyde + NAD+ + H2O <=> 4-Aminobutanoate + NADH + H+ (R02549, EC 1.2.1.3). Catalysed by aldehyde dehydrogenase (NAD+): ALDH1B1, ALDH3A2, ALDH2, ALDH16A1; aldehyde dehydrogenase family 9 member A1: ALDH9A1; aldehyde dehydrogenase family 7 member A1: ALDH7A1.
- 1,3-Diaminopropane => 3-Aminopropanal. 1,3-Diaminopropane + Oxygen + H2O <=> 3-Aminopropanal + Ammonia + Hydrogen peroxide (R03139, EC 1.4.3.21). Catalysed by primary-amine oxidase: AOC2 (106972620), AOC3 (106989832), 113598066.

The pathway described above: beta-Alanine metabolism - Acinonyx jubatus (cheetah)
KEGG pathway aju00410
Class: Metabolism > Metabolism of other amino acids

Modules complete in this genome:
- Pyrimidine degradation, uracil => beta-alanine, thymine => 3-aminoisobutanoate (M00046)
